Organism: Actinoplanes xinjiangensis. Proteins placed by automatic annotation (unreviewed entries).

Sub-pathway: UDP-N-acetyl-alpha-D-glucosamine from N-acetyl-alpha-D-glucosamine 1-phosphate
Step 1 of 1: UDP-N-acetylglucosamine diphosphorylase (EC 2.7.7.23); glucosamine-1-phosphate N-acetyltransferase (EC 2.3.1.157). Genes: glmU (BC793_12775, A0A316ETW0)
  N-acetyl-alpha-D-glucosamine 1-phosphate + UTP + H(+) = UDP-N-acetyl-alpha-D-glucosamine + diphosphate [RHEA:13509]
  alpha-D-glucosamine 1-phosphate + acetyl-CoA = N-acetyl-alpha-D-glucosamine 1-phosphate + CoA + H(+) [RHEA:13725]

Pathway: UDP-N-acetyl-alpha-D-glucosamine biosynthesis (nucleotide-sugar biosynthesis) in Actinoplanes xinjiangensis.
